L-histidine degradation into L-glutamate in Vibrio aquimaris

Class: Amino-acid degradation. Proteins placed by automatic annotation (unreviewed entries).

Sub-pathway: N-formimidoyl-L-glutamate from L-histidine
Step 1 of 3: histidine ammonia-lyase (EC 4.3.1.3). Genes: hutH (FIV01_06620, A0A5P9CIM9)
  L-histidine = trans-urocanate + NH4(+) [RHEA:21232]
Step 2 of 3: urocanate hydratase (EC 4.2.1.49). Genes: hutU (FIV01_06625, A0A5P9CIQ2)
  4-imidazolone-5-propanoate = trans-urocanate + H2O [RHEA:13101]
Step 3 of 3: imidazolonepropionase (EC 3.5.2.7). Genes: hutI (FIV01_06635, A0A5P9CK83)
  4-imidazolone-5-propanoate + H2O = N-formimidoyl-L-glutamate [RHEA:23660]

Sub-pathway: L-glutamate from N-formimidoyl-L-glutamate (hydrolase route)
Step 1 of 1: formimidoylglutamase (EC 3.5.3.8). Genes: hutG (FIV01_06630, A0A5P9CIQ6)
  N-formimidoyl-L-glutamate + H2O = formamide + L-glutamate [RHEA:22492]
